Urea degradation in Enterovibrio coralii

Class: Nitrogen metabolism. Proteins placed by automatic annotation (unreviewed entries).

Sub-pathway: CO(2) and NH(3) from urea (urease route)
Step 1 of 1: urease (EC 3.5.1.5). Genes: ureA (ATN88_06615, A0A135ID49), ureB (ATN88_06610, A0A135IDC1)
  urea + 2 H2O + H(+) = hydrogencarbonate + 2 NH4(+) [RHEA:20557]
